Lipid IV(A) biosynthesis in Actinobacillus indolicus

Class: Glycolipid biosynthesis. Proteins placed by automatic annotation (unreviewed entries).

Sub-pathway: lipid IV(A) from (3R)-3-hydroxytetradecanoyl-[acyl-carrier-protein] and UDP-N-acetyl-alpha-D-glucosamine
Step 1 of 6: acyl-[acyl-carrier-protein]--UDP-N-acetylglucosamine O-acyltransferase (EC 2.3.1.129). Genes: lpxA (EXH44_02015, A0A4P7CDZ5)
  a (3R)-hydroxyacyl-[ACP] + UDP-N-acetyl-alpha-D-glucosamine = a UDP-3-O-[(3R)-3-hydroxyacyl]-N-acetyl-alpha-D-glucosamine + holo-[ACP] [RHEA:67812]
Step 2 of 6: UDP-3-O-acyl-N-acetylglucosamine deacetylase (EC 3.5.1.108). Genes: lpxC (EXH44_03140, A0A4P7CH72)
  a UDP-3-O-[(3R)-3-hydroxyacyl]-N-acetyl-alpha-D-glucosamine + H2O = a UDP-3-O-[(3R)-3-hydroxyacyl]-alpha-D-glucosamine + acetate [RHEA:67816]
Step 4 of 6: UDP-2,3-diacylglucosamine diphosphatase (EC 3.6.1.54). Genes: lpxH (EXH44_05830, A0A4P7CKD2)
  UDP-2-N,3-O-bis[(3R)-3-hydroxytetradecanoyl]-alpha-D-glucosamine + H2O = 2-N,3-O-bis[(3R)-3-hydroxytetradecanoyl]-alpha-D-glucosaminyl 1-phosphate + UMP + 2 H(+) [RHEA:25213]
Step 6 of 6: tetraacyldisaccharide 4'-kinase (EC 2.7.1.130). Genes: lpxK (EXH44_07650, A0A4P7CGG1)
  a lipid A disaccharide + ATP = a lipid IVA + ADP + H(+) [RHEA:67840]
